Organism: Triticum dicoccoides
Source: MapMan bin assignment (PLAZA 5.0)

Genes assigned to this bin (2):
- TRIDC7AG015530
- TRIDC7BG004930

MapMan bin: RNA processing > RNA modification > thiolation > CTU1-URM1 pathway > adenylyltransferase (CNX5)
Identifier: 16.5.5.1.3
Parent bin: RNA processing > RNA modification > thiolation > CTU1-URM1 pathway
